Organism: Aphanothece sacrum FPU1. Proteins placed by automatic annotation (unreviewed entries).

Sub-pathway: 5-aminolevulinate from L-glutamyl-tRNA(Glu)
Step 1 of 2: glutamyl-tRNA reductase (EC 1.2.1.70). Genes: hemA (AsFPU1_1192, A0A401IES3)
  (S)-4-amino-5-oxopentanoate + tRNA(Glu) + NADP(+) = L-glutamyl-tRNA(Glu) + NADPH + H(+) [RHEA:12344]
Step 2 of 2: glutamate-1-semialdehyde 2,1-aminomutase (EC 5.4.3.8). Genes: hemL (AsFPU1_1611, A0A401IG94)
  (S)-4-amino-5-oxopentanoate = 5-aminolevulinate [RHEA:14265]

Sub-pathway: coproporphyrinogen-III from 5-aminolevulinate
Step 1 of 4: porphobilinogen synthase (EC 4.2.1.24). Genes: AsFPU1_3980 (A0A401IMQ3)
  2 5-aminolevulinate = porphobilinogen + 2 H2O + H(+) [RHEA:24064]

Sub-pathway: protoporphyrinogen-IX from coproporphyrinogen-III (AdoMet route)
Step 1 of 1: coproporphyrinogen dehydrogenase (EC 1.3.98.3). Genes: AsFPU1_0941 (A0A401IE45)
  coproporphyrinogen III + 2 S-adenosyl-L-methionine = protoporphyrinogen IX + 2 5'-deoxyadenosine + 2 L-methionine + 2 CO2 [RHEA:15425]

Sub-pathway: protoporphyrinogen-IX from coproporphyrinogen-III (O2 route)
Step 1 of 1: coproporphyrinogen oxidase (EC 1.3.3.3). Genes: hemF (AsFPU1_1989, A0A401IH17)
  coproporphyrinogen III + O2 + 2 H(+) = protoporphyrinogen IX + 2 CO2 + 2 H2O [RHEA:18257]

Sub-pathway: protoporphyrin-IX from protoporphyrinogen-IX
Step 1 of 1. Genes: AsFPU1_0509 (A0A401ICV9)
  protoporphyrinogen IX + 3 A = protoporphyrin IX + 3 AH2 [RHEA:62000]

Not placed at a step:
Other members. Genes: AsFPU1_1905 (A0A401IH03)

Pathway: protoporphyrin-IX biosynthesis (porphyrin-containing compound metabolism) in Aphanothece sacrum FPU1.
